Organism: Agromyces badenianii. Proteins placed by automatic annotation (unreviewed entries).

Sub-pathway: D-alanine from L-alanine
Step 1 of 1: alanine racemase (EC 5.1.1.1). Genes: alr (DCE93_11370, A0A2S0WXU8)
  L-alanine = D-alanine [RHEA:20249]

Pathway: D-alanine biosynthesis (amino-acid biosynthesis) in Agromyces badenianii.
